# Aminobenzoate degradation - Pseudarthrobacter defluvii
KEGG pathway pdel00627
Organism: Pseudarthrobacter defluvii (Prokaryotes > Bacteria > Actinomycetota > Pseudarthrobacter)
Derived from the reference map by orthology, which does not show that the pathway is active here.
Only part of this genome's gene assignments is listed here.
Class: Metabolism > Xenobiotics biodegradation and metabolism

Reactions
Benzoyl phosphate => Benzoate. Benzoyl phosphate + H2O <=> Benzoate + Orthophosphate (R01421, EC 3.6.1.7). Catalysed by acylphosphatase: JCQ34_04255.
Vanillate => 3,4-Dihydroxybenzoate. Vanillate + Tetrahydrofolate <=> 3,4-Dihydroxybenzoate + 5-Methyltetrahydrofolate (R10136, EC 2.1.1.341). Catalysed by vanillate/3-O-methylgallate O-demethylase: JCQ34_19080, JCQ34_19110.
4-Hydroxybenzaldehyde => 4-Hydroxybenzoate. 4-Hydroxybenzaldehyde + NAD+ + H2O <=> 4-Hydroxybenzoate + NADH + H+ (R01293, EC 1.2.1.28). Catalysed by benzaldehyde dehydrogenase (NAD): JCQ34_06140.
Links Ferulate and Feruloyl-CoA. Ferulate + CoA + ATP <=> Feruloyl-CoA + Products of ATP breakdown (R05744, EC 6.2.1.34). Catalysed by trans-feruloyl-CoA synthase: menE (JCQ34_01560), JCQ34_06925.
Benzaldehyde => Benzoate. Benzaldehyde + NAD+ + H2O <=> Benzoate + NADH + H+ (R01419, EC 1.2.1.28). Catalysed by benzaldehyde dehydrogenase (NAD): JCQ34_06140.
Phenol => Catechol. Phenol + Oxygen + NADPH + H+ <=> Catechol + NADP+ + H2O (R00815, EC 1.14.13.7). Catalysed by phenol 2-monooxygenase (NADPH): JCQ34_17660.
Crotonoyl-CoA => (S)-3-Hydroxybutanoyl-CoA. (S)-3-Hydroxybutanoyl-CoA <=> Crotonoyl-CoA + H2O (R03026, EC 4.2.1.17). Catalysed by enoyl-CoA hydratase: JCQ34_02365.
Benzamide => Benzoate. Benzamide + H2O <=> Benzoate + Ammonia (R05590, EC 3.5.1.4). Catalysed by amidase: JCQ34_00250, JCQ34_00940.
3-O-Methylgallate => Gallate. 3-O-Methylgallate + Tetrahydrofolate <=> Gallate + 5-Methyltetrahydrofolate (R09271, EC 2.1.1.341). Catalysed by vanillate/3-O-methylgallate O-demethylase: JCQ34_19080, JCQ34_19110.
